Pathway: Cationic antimicrobial peptide (CAMP) resistance - Cysteiniphilum sp. QT6929
KEGG pathway cys01503
Organism: Cysteiniphilum sp. QT6929 (Prokaryotes > Bacteria > other Gammaproteobacteria > Cysteiniphilum)
Genes are placed on KEGG's reference pathway by orthology. The organism may not use every step.
Class: Human Diseases > Drug resistance: antimicrobial

Interactions and regulation (reference wiring, genes placed by orthology):
Key: -> activation, -| inhibition, => induced expression, =| repressed expression, --- binding, -+- dissociation, ..> indirect effect, -/- lost interaction, ... state change.
NYP54_03955 [acrA]/NYP54_10825 [acrA] --- NYP54_03960 [acrB]
the complex of NYP54_03955 [acrA]/NYP54_10825 [acrA] + NYP54_03960 [acrB] --- NYP54_04790 [tolC]/NYP54_06710 [tolC]
lpxA -> KDO2-lipid A

Genes:
NYP54_08280: glycosyltransferase [K10012; EC 2.4.2.53]
NYP54_03955: efflux RND transporter periplasmic adaptor subunit [K03585]
NYP54_10825: efflux RND transporter periplasmic adaptor subunit [K03585]
NYP54_03960: efflux RND transporter permease subunit [K18138]
NYP54_04790: TolC family outer membrane protein [K12340]
NYP54_06710: TolC family protein [K12340]
lpxA (NYP54_09585): acyl-ACP--UDP-N-acetylglucosamine O-acyltransferase [K00677; EC 2.3.1.129]
